16S rRNA modification in Fischerella NIES-3754

Genome GCF_001548455.1 (Cyanobacteriota); 10 of 16 orthologous groups present.

- RsmA, 16S rRNA A1518 and A1519 N6-dimethyltransferase RsmA/KsgA/DIM1 (COG0030; EC 2.1.1.182): FIS3754_RS01980 (WP_045873698.1, 271 aa), FIS3754_RS13815 (WP_062247386.1, 272 aa)
  adenosine(1518)/adenosine(1519) in 16S rRNA + 4 S-adenosyl-L-methionine = N(6)-dimethyladenosine(1518)/N(6)-dimethyladenosine(1519) in 16S rRNA + 4 S-adenosyl-L-homocysteine + 4 H(+)
- RsmB, 16S rRNA C967 or C1407 C5-methylase, RsmB/RsmF family (COG0144; EC 2.1.1.176): FIS3754_RS12435 (WP_062247128.1, 491 aa), FIS3754_RS23065 (WP_009459410.1, 319 aa)
  cytidine(967) in 16S rRNA + S-adenosyl-L-methionine = 5-methylcytidine(967) in 16S rRNA + S-adenosyl-L-homocysteine + H(+)
- RsmD, 16S rRNA G966 N2-methylase RsmD (COG0742; EC 2.1.1.171): FIS3754_RS06750 (WP_062245402.1, 184 aa)
  guanosine(966) in 16S rRNA + S-adenosyl-L-methionine = N(2)-methylguanosine(966) in 16S rRNA + S-adenosyl-L-homocysteine + H(+)
- RsmE, 16S rRNA U1498 N3-methylase RsmE (COG1385; EC 2.1.1.193): FIS3754_RS21550 (WP_062249694.1, 243 aa)
  uridine(1498) in 16S rRNA + S-adenosyl-L-methionine = N(3)-methyluridine(1498) in 16S rRNA + S-adenosyl-L-homocysteine + H(+)
- RsmG, 16S rRNA G527 N7-methylase RsmG (COG0357; EC 2.1.1.170): FIS3754_RS02360 (WP_062243264.1, 251 aa)
  guanosine(527) in 16S rRNA + S-adenosyl-L-methionine = N(7)-methylguanosine(527) in 16S rRNA + S-adenosyl-L-homocysteine
- RmsH, 16S rRNA C1402 N4-methylase RsmH (COG0275; EC 2.1.1.199): FIS3754_RS08840 (WP_062246053.1, 297 aa)
  cytidine(1402) in 16S rRNA + S-adenosyl-L-methionine = N(4)-methylcytidine(1402) in 16S rRNA + S-adenosyl-L-homocysteine + H(+)
- RsmI, 16S rRNA C1402 (ribose-2'-O) methylase RsmI (COG0313; EC 2.1.1.198): FIS3754_RS11480 (WP_062246890.1, 284 aa)
  cytidine(1402) in 16S rRNA + S-adenosyl-L-methionine = 2'-O-methylcytidine(1402) in 16S rRNA + S-adenosyl-L-homocysteine + H(+)
- RimM, 16S rRNA maturation factor RimM (COG0806): FIS3754_RS19515 (WP_082720511.1, 185 aa)
- RsuA, 16S rRNA U516 or 23S rRNA U2605 pseudouridylate synthase RsuA (COG1187; EC 5.4.99.19): FIS3754_RS03445 (WP_062243773.1, 251 aa), FIS3754_RS07060 (WP_062245522.1, 218 aa)
  uridine(516) in 16S rRNA = pseudouridine(516) in 16S rRNA
- YbeY, 16S rRNA maturation RNase YbeY (COG0319): FIS3754_RS20305 (WP_062249319.1, 175 aa)
Not found in this genome: RsmC (COG2813), IMP4 (COG2136), Nop10 (COG2260), Tsr3 (COG2042), GAR1 (COG3277), RlmE (COG0293)
